Organism: Orlajensenia flava. Proteins placed by automatic annotation (unreviewed entries).

Sub-pathway: FAD from FMN
Step 1 of 1: FAD synthase (EC 2.7.7.2); riboflavin kinase (EC 2.7.1.26). Genes: E6C70_05805 (A0A4S4FZN3)
  FMN + ATP + H(+) = FAD + diphosphate [RHEA:17237]
  riboflavin + ATP = FMN + ADP + H(+) [RHEA:14357]

Pathway: FAD biosynthesis (cofactor biosynthesis) in Orlajensenia flava.
